One subsystem of EMBL GEMs Kribbia dieselivorans NBRC 106261, a genome-scale metabolic model of Kribbia dieselivorans NBRC 106261: 4 reactions and 8 genes.
The model file names no subsystems; reactions are grouped by the subsystem or pathway that their identifiers have in BiGG, VMH, KEGG or MetaCyc, so a group may be only a fragment of its pathway.

- ATP + CoA + Hexadecanoate (n-C16:0) → AMP + Palmitoyl-CoA (n-C16:0CoA) + Diphosphate in the cytosol. Fatty acid  CoA ligase  hexadecanoate (EC 6.2.1.3), encoded by WP_068395806.1 or WP_068398587.1 or WP_068399129.1 or WP_068399307.1 or WP_068399787.1 or WP_068400346.1 or WP_068402641.1.
- ATP + CoA + Hexadecenoate (n-C16:1) → AMP + Hexadecenoyl-CoA (n-C16:1CoA) + Diphosphate in the cytosol. Fatty acid  CoA ligase  hexadecenoate, encoded by WP_068395806.1 or WP_068398587.1 or WP_068399307.1 or WP_068400346.1.
- ATP + CoA + Octadecanoate (n-C18:0) → AMP + Diphosphate + Stearoyl-CoA (n-C18:0CoA) in the cytosol. Fatty acid  CoA ligase  octadecanoate (EC 6.2.1.3), encoded by WP_068399787.1.
- ATP + CoA + Octadecenoate (n-C18:1) → AMP + Octadecenoyl-CoA (n-C18:1CoA) + Diphosphate in the cytosol. Fatty acid  CoA ligase  octadecenoate, encoded by WP_068395806.1 or WP_068398216.1 or WP_068398587.1 or WP_068399307.1 or WP_068400346.1.

Subsystem: Fatty acid activation